Organism: Amycolatopsis sulphurea. Proteins placed by automatic annotation (unreviewed entries).

Member: glycerol-3-phosphate dehydrogenase [NAD(P)(+)] (EC 1.1.1.94); glycerol-3-phosphate dehydrogenase (NAD(+)) (EC 1.1.1.8). Genes: gpsA (ATK36_1819, A0A2A9F8J7)
  sn-glycerol 3-phosphate + NAD(+) = dihydroxyacetone phosphate + NADH + H(+) [RHEA:11092]
  sn-glycerol 3-phosphate + NADP(+) = dihydroxyacetone phosphate + NADPH + H(+) [RHEA:11096]

Pathway: glycerophospholipid metabolism (membrane lipid metabolism) in Amycolatopsis sulphurea.
